AGORA2 Geimonas aurantiaca T 27, a genome-scale metabolic model of Geimonas aurantiaca T 27: subsystems with one or two reactions
Reactions are grouped by the subsystem they have in other AGORA2 strains.

1. Salicylate hydroxylase (EC 1.14.13.1)
   1-Hydroxy-2-naphthoate + 2 H+ + NADH + O2 → 1,2-Naphthalenediol + CO2 + H2O + NAD+  (cytoplasm)
   Genes: GAU_RS05925
2. salicylate,NADH:oxygen oxidoreductase (1-hydroxylating, decarboxylating), EC 1.14.13.1
   H+ + NADH + O2 + Salicylic acid, o-Hydroxybenzoic acid → Catechol + CO2 + H2O + NAD+  (cytoplasm)
   Genes: GAU_RS05925
Subsystem: Polycyclic aromatic hydrocarbon degradation

1. 3-Hydroxypropionyl-CoA hydro-lyase
   3-hydroxypropanoyl-CoA(4-) ⇌ H2O + acryloyl-CoA(4-)  (cytoplasm)
   Genes: GAU_RS04160 or GAU_RS18305 or GAU_RS16710 or GAU_RS05395 or GAU_RS14645
Subsystem: Carbon fixation pathways in prokaryotes

1. 4-Nitrophenyl phosphate phosphohydrolase, EC 3.1.3.1, 3.1.3.2, 3.1.3.41
   4-nitrophenyl phosphate(2-) + H2O → H+ + phosphate + 4-Hydroxynitrobenzene, p-Nitrophenol  (cytoplasm)
   Genes: GAU_RS16525 or GAU_RS00820 or GAU_RS16575
Subsystem: Aminobenzoate degradation

1. arabinose-5-phosphate isomerase, EC 5.3.1.13
   D-ribulose 5-phosphate(2-) ⇌ D-Arabinose 5-phosphate  (cytoplasm)
   Genes: GAU_RS08320
2. L-arabinitol:NADP oxidoreductase, EC 1.1.1.21
   L-arabinitol + NADP+ ⇌ L-arabinose + H+ + NADPH  (cytoplasm)
   Genes: GAU_RS01325
Subsystem: Pentose and glucuronate interconversions

1. Cytidine Deaminase (Gemcitabine)
   Gemcitabine + H2O + H+ → 2,2-Difluorodeoxyuridine + Ammonium  (cytoplasm)
   Genes: 379066.3.1494.peg
2. H+/K+ Gastric/Non-Gastric P-ATPase And ABC ATPase, periplasmatic, EC 3.6.3.10, 3.6.3.12
   ATP [cytoplasm] + H2O [cytoplasm] + potassium [periplasm] → ADP [cytoplasm] + H+ [periplasm] + potassium [cytoplasm] + phosphate [cytoplasm]
Subsystem: Drug metabolism

1. Glucose-1-Phosphate Thymidylyltransferase, EC 2.7.7.24
   dTTP + D-Glucose 1-phosphate + H+ → dTDP-glucose(2-) + Diphosphate  (cytoplasm)
   Genes: GAU_RS20660 or GAU_RS12775 or GAU_RS12785
2. DTDPglucose 4, 6-Dehydratase, EC 4.2.1.46
   dTDP-glucose(2-) → dTDP-4-dehydro-6-deoxy-alpha-D-glucose(2-) + H2O  (cytoplasm)
   Genes: GAU_RS03000
Subsystem: Nucleotide sugar metabolism

1. a-galactosidase (melibiose), EC 3.2.1.22
   H2O + Melibiose → D-Galactose + D-glucose  (cytoplasm)
Subsystem: Plant polysaccharide degradation

1. glutamyl-tRNA reductase, EC 1.2.1.70
   L-Glutamyl-tRNA(Glu) + H+ + NADPH → L-Glutamate 1-semialdehyde + NADP+ + tRNA (Glu)  (cytoplasm)
   Genes: GAU_RS14280
2. Glutamyl-tRNA synthetase, EC 6.1.1.17
   ATP + L-glutamate + tRNA (Glu) → AMP + L-Glutamyl-tRNA(Glu) + Diphosphate  (cytoplasm)
   Genes: GAU_RS06420
Subsystem: tRNA Charging

1. Carboxylic Acid Dissociation, EC 4.2.1.1
   CO2 + H2O ⇌ H+ + Bicarbonate  (cytoplasm)
   Genes: GAU_RS12080 or GAU_RS05250
Subsystem: Miscellaneous

1. isochorismatase, EC 3.3.2.1
   H2O + Isochorismate → 2,3-Dihydro-2,3-dihydroxybenzoate + Pyruvate  (cytoplasm)
   Genes: GAU_RS16660
Subsystem: Biosynthesis of siderophore group nonribosomal peptides

1. Indole-3-pyruvate decarboxylase, EC 4.1.1.43, 4.1.1.74
   H+ + Indolepyruvate ⇌ CO2 + indol-3-ylacetaldehyde  (cytoplasm)
   Genes: GAU_RS15780 or GAU_RS10045
Subsystem: Transport, extracellular

1. muconate cycloisomerase, EC 5.5.1.1
   cis,cis-Muconate + H+ ⇌ mucolactone  (cytoplasm)
   Genes: GAU_RS04720
Subsystem: Benzoate degradation

1. Nitrogen:(NAD) oxidoreductase (N2O-forming), EC 1.7.2.4
   H+ + Nitrous oxide + NADH → H2O + Nitrogen + NAD+  (cytoplasm)
   Genes: GAU_RS07080
2. Reduced azurin oxygen oxidoreductase
   H2O + Nitric oxide + Oxidized azurin ⇌ 2 H+ + Nitrite + Reduced azurin  (cytoplasm)
   Genes: GAU_RS14200
Subsystem: Nitrogen metabolism

1. Inorganic Diphosphatase, EC 3.6.1.1
   H2O + Diphosphate → H+ + 2 phosphate  (cytoplasm)
   Genes: GAU_RS13325
Subsystem: Oxidative phosphorylation

1. NADPH protein-disulfide oxidoreductase
   NADP+ + Protein dithiol ⇌ H+ + NADPH + Protein disulfide  (cytoplasm)
   Genes: GAU_RS18275
2. Peptide-methionine thioredoxin-disulfide S-oxidoreductase
   H2O + Peptide-L-methionine + Oxidized thioredoxin ⇌ Peptide-L-methionine (R)-S-oxide + Reduced thioredoxin  (cytoplasm)
   Genes: GAU_RS19480
Subsystem: Others

1. RE1944, EC 2.3.1.65
   ATP + Lipoate ⇌ lipoyl-AMP(1-) + Diphosphate  (cytoplasm)
   Genes: GAU_RS03900
Subsystem: Lipoate metabolism

1. Thioredoxin reductase (EC 1.8.1.9)
   H+ + NADPH + Oxidized thioredoxin ⇌ NADP+ + Reduced thioredoxin  (cytoplasm)
   Genes: GAU_RS10195 or GAU_RS04640 or GAU_RS04865 or GAU_RS03080
Subsystem: Sulfur metabolism